# Protein biosynthesis > mRNA quality control > NGD No-Go Decay > peptidyl-tRNA hydrolase (VMS1)

Organism: Populus trichocarpa
Source: MapMan bin assignment (PLAZA 5.0)

Genes assigned to this bin (1):
- LOC7461725 (uncharacterized LOC7461725)

Identifier: 17.3.3.3
Parent bin: Protein biosynthesis > mRNA quality control > NGD No-Go Decay
